Histidine metabolism - Mycolicibacterium chubuense
KEGG pathway mcb00340
Organism: Mycolicibacterium chubuense (Prokaryotes > Bacteria > Actinomycetota > Mycolicibacterium)
Projected from a reference pathway through KEGG orthologs, so not all of it need apply to this organism.
Class: Metabolism > Amino acid metabolism

Histidine biosynthesis, PRPP => histidine (module M00026, complete in this genome):
1) 5-Phospho-alpha-D-ribose 1-diphosphate <=> 1-(5-Phospho-D-ribosyl)-ATP. 1-(5-Phospho-D-ribosyl)-ATP + Diphosphate <=> ATP + 5-Phospho-alpha-D-ribose 1-diphosphate (R01071, EC 2.4.2.17). Catalysed by ATP phosphoribosyltransferase: Mycch_3123.
2) 1-(5-Phospho-D-ribosyl)-ATP => Phosphoribosyl-AMP. 1-(5-Phospho-D-ribosyl)-ATP + H2O <=> Phosphoribosyl-AMP + Diphosphate (R04035, EC 3.6.1.31). Catalysed by phosphoribosyl-ATP pyrophosphohydrolase: Mycch_3124.
3) Phosphoribosyl-AMP => 5-(5-Phospho-D-ribosylaminoformimino)-1-(5-phosphoribosyl)-imidazole-4-carboxamide. Phosphoribosyl-AMP + H2O <=> 5-(5-Phospho-D-ribosylaminoformimino)-1-(5-phosphoribosyl)-imidazole-4-carboxamide (R04037, EC 3.5.4.19). Catalysed by phosphoribosyl-AMP cyclohydrolase: Mycch_2533.
4) 5-(5-Phospho-D-ribosylaminoformimino)-1-(5-phosphoribosyl)-imidazole-4-carboxamide <=> N-(5'-Phospho-D-1'-ribulosylformimino)-5-amino-1-(5''-phospho-D-ribosyl)-4-imidazolecarboxamide (R04640, EC 5.3.1.16). Catalysed by phosphoribosyl isomerase A: Mycch_2530.
5) N-(5'-Phospho-D-1'-ribulosylformimino)-5-amino-1-(5''-phospho-D-ribosyl)-4-imidazolecarboxamide => D-erythro-1-(Imidazol-4-yl)glycerol 3-phosphate. N-(5'-Phospho-D-1'-ribulosylformimino)-5-amino-1-(5''-phospho-D-ribosyl)-4-imidazolecarboxamide + L-Glutamine <=> D-erythro-1-(Imidazol-4-yl)glycerol 3-phosphate + 1-(5'-Phosphoribosyl)-5-amino-4-imidazolecarboxamide + L-Glutamate (R04558, EC 4.3.2.10). Catalysed by imidazole glycerol-phosphate synthase subunit HisF: Mycch_2532; imidazole glycerol-phosphate synthase subunit HisH: Mycch_2529.
6) D-erythro-1-(Imidazol-4-yl)glycerol 3-phosphate => 3-(Imidazol-4-yl)-2-oxopropyl phosphate. D-erythro-1-(Imidazol-4-yl)glycerol 3-phosphate <=> 3-(Imidazol-4-yl)-2-oxopropyl phosphate + H2O (R03457, EC 4.2.1.19). Catalysed by imidazoleglycerol-phosphate dehydratase: Mycch_2528.
7) 3-(Imidazol-4-yl)-2-oxopropyl phosphate <=> L-Histidinol phosphate. L-Histidinol phosphate + 2-Oxoglutarate <=> 3-(Imidazol-4-yl)-2-oxopropyl phosphate + L-Glutamate (R03243, EC 2.6.1.9). Catalysed by histidinol-phosphate aminotransferase: Mycch_0981, Mycch_2527, Mycch_4959.
8) L-Histidinol phosphate => L-Histidinol. L-Histidinol phosphate + H2O <=> L-Histidinol + Orthophosphate (R03013, EC 3.1.3.15). Catalysed by histidinol-phosphatase: Mycch_1554.
9) L-Histidinol => L-Histidinal. L-Histidinol + NAD+ <=> L-Histidinal + NADH + H+ (R03012, EC 1.1.1.23). Catalysed by histidinol dehydrogenase: Mycch_2526.
10) L-Histidinal => L-Histidine. L-Histidinal + H2O + NAD+ <=> L-Histidine + NADH + H+ (R01163, EC 1.1.1.23). Catalysed by histidinol dehydrogenase: Mycch_2526.

Ergothioneine biosynthesis, bacteria, histidine => ergothioneine (module M01062, complete in this genome):
1) L-Glutamate + L-Cysteine => gamma-L-Glutamyl-L-cysteine. ATP + L-Glutamate + L-Cysteine <=> ADP + Orthophosphate + gamma-L-Glutamyl-L-cysteine (R00894, EC 6.3.2.2). Catalysed by glutamate---cysteine ligase: Mycch_4831.
2) New starting compound: L-Histidine => Hercynine. L-Histidine + 3 S-Adenosyl-L-methionine + H+ <=> Hercynine + 3 S-Adenosyl-L-homocysteine (R01169, EC 2.1.1.44). Catalysed by L-histidine Nalpha-methyltransferase: Mycch_4828.
3) gamma-L-Glutamyl-L-cysteine + Hercynine => gamma-L-Glutamyl-S-(hercyn-2-yl)-L-cysteine S-oxide. Hercynine + gamma-L-Glutamyl-L-cysteine + Oxygen <=> gamma-L-Glutamyl-S-(hercyn-2-yl)-L-cysteine S-oxide + H2O (R11013, EC 1.14.99.50). Catalysed by gamma-glutamyl hercynylcysteine S-oxide synthase: Mycch_4830.
4) gamma-L-Glutamyl-S-(hercyn-2-yl)-L-cysteine S-oxide => S-(Hercyn-2-yl)-L-cysteine S-oxide. gamma-L-Glutamyl-S-(hercyn-2-yl)-L-cysteine S-oxide + H2O <=> S-(Hercyn-2-yl)-L-cysteine S-oxide + L-Glutamate (R11021, EC 3.5.1.118). Catalysed by gamma-glutamyl hercynylcysteine S-oxide hydrolase: Mycch_4829.
5) S-(Hercyn-2-yl)-L-cysteine S-oxide => Ergothioneine. S-(Hercyn-2-yl)-L-cysteine S-oxide + Reduced acceptor <=> Ergothioneine + Pyruvate + Ammonia + Acceptor (R11023, EC 4.4.1.36). Catalysed by hercynylcysteine S-oxide lyase: Mycch_4827.

Further reactions:
- Imidazole-4-acetaldehyde => Imidazole-4-acetate. Imidazole-4-acetaldehyde + NAD+ + H2O <=> Imidazole-4-acetate + NADH + H+ (R04065, EC 1.2.1.3). Catalysed by aldehyde dehydrogenase (NAD+): Mycch_0094, Mycch_0213, Mycch_1580, Mycch_1750, Mycch_1942, Mycch_1976, Mycch_2488, Mycch_3588, Mycch_4334, Mycch_4518.
- N-Methylhistamine => Methylimidazole acetaldehyde. N-Methylhistamine + H2O + Oxygen <=> Methylimidazole acetaldehyde + Ammonia + Hydrogen peroxide (R04674, EC 1.4.3.4). Catalysed by monoamine oxidase: Mycch_1513, Mycch_4614, Mycch_4901.

Modules complete in this genome:
- Histidine biosynthesis, PRPP => histidine (M00026)
- Ergothioneine biosynthesis, bacteria, histidine => ergothioneine (M01062)
